Pathway: RNA degradation - Cupriavidus taiwanensis
KEGG pathway cti03018
Organism: Cupriavidus taiwanensis (Prokaryotes > Bacteria > Betaproteobacteria > Cupriavidus)
Genes are placed on KEGG's reference pathway by orthology. The organism may not use every step.
Class: Genetic Information Processing > Folding, sorting and degradation

The correct processing, quality control and turnover of cellular RNA molecules are critical to many aspects in the expression of genetic information. In eukaryotes, two major pathways of mRNA decay exist and both pathways are initiated by poly(A) shortening of the mRNA. In the 5' to 3' pathway, this is followed by decapping which then permits the 5' to 3' exonucleolytic degradation of transcripts. In the 3' to 5' pathway, the exosome, a large multisubunit complex, plays a key role. The exosome exists in archaeal cells, too. In bacteria, endoribonuclease E, a key enzyme involved in RNA decay and processing, organizes a protein complex called degradosome. RNase E or R interacts with the phosphate-dependent exoribonuclease polynucleotide phosphorylase, DEAD-box helicases, and additional factors in the RNA-degrading complex.

Genes:
- nudH (RALTA_A2700): dinucleotide oligophosphate (alarmone) hydrolase [K08311; EC 3.6.1.-]
- rne (RALTA_A2083): Ribonuclease E [K08300; EC 3.1.26.12]
- eno (RALTA_A1168): enolase, phosphopyruvate hydratase [K01689; EC 4.2.1.11]
- pnp (RALTA_A1030): polynucleotide phosphorylase/polyadenylase [K00962; EC 2.7.7.8]
- rhlE1 (RALTA_A0488): ATP-dependent RNA helicase hydrolase [K11927; EC 5.6.2.7]
- rhlE2 (RALTA_A2208): DEAD box ATP-dependent RNA helicase with P-loop hydrolase domain [K11927; EC 5.6.2.7]
- rnr (RALTA_A1894): RNase R, 3'-5' exoribonuclease [K12573; EC 3.1.13.1]
- recQ (RALTA_A2956): ATP-dependent DNA helicase [K03654; EC 5.6.2.4]
- rho (RALTA_A1941): transcription termination factor Rho [K03628]
- dnaK (RALTA_A2564): chaperone Hsp70 in DNA biosynthesis/cell division [K04043]
- groL (RALTA_A0686): chaperone Hsp60 (GroEL), part of GroE chaperone system [K04077; EC 5.6.1.7]
- hfq (RALTA_A1904): RNA chaperone Protein hfq, post-transcriptional regulator [K03666]
- RALTA_B2127: conserved hypothetical protein [K03666]
- ppk2 (RALTA_A1968): POLYPHOSPHATE KINASE PROTEIN [K00937; EC 2.7.4.1]
- ppk1 (RALTA_A1414): polyphosphate kinase, component of RNA degradosome [K00937; EC 2.7.4.1]
- RALTA_B1217: putative polyphosphate kinase [K22468; EC 2.7.4.34]
- conserved hypothetical protein (RALTA_A0972): putative polyphosphate kinase [K22468; EC 2.7.4.34]
- RALTA_A1190: conserved hypothetical protein, DUF344 [K22468; EC 2.7.4.34]
- pcnB (RALTA_A2556): poly(A) polymerase I [K00970; EC 2.7.7.19]
